Tetrahydrofolate interconversion in Talaromyces marneffei ATCC 18224

Class: One-carbon metabolism. Proteins placed by automatic annotation (unreviewed entries).

Member: glycine hydroxymethyltransferase (EC 2.1.2.1). Genes: PMAA_070220 (B6Q8Y0), PMAA_045410 (B6QQZ0)
  (6R)-5,10-methylene-5,6,7,8-tetrahydrofolate + glycine + H2O = (6S)-5,6,7,8-tetrahydrofolate + L-serine [RHEA:15481]
Member: formate--tetrahydrofolate ligase (EC 6.3.4.3). Genes: PMAA_012930 (B6QVL9)
  (6S)-5,6,7,8-tetrahydrofolate + formate + ATP = (6R)-10-formyltetrahydrofolate + ADP + phosphate [RHEA:20221]
Other members. Genes: PMAA_082190 (B6QFH8), PMAA_048540 (B6QPH8)
